Glycolysis in Rhizobium lentis

Class: Carbohydrate degradation. Proteins placed by automatic annotation (unreviewed entries).

Sub-pathway: D-glyceraldehyde 3-phosphate and glycerone phosphate from D-glucose
Step 2 of 4: glucose-6-phosphate isomerase (EC 5.3.1.9). Genes: pgi (GGI59_001400, A0A7W8XDS5)
  alpha-D-glucose 6-phosphate = beta-D-fructose 6-phosphate [RHEA:11816]
Step 3 of 4: diphosphate--fructose-6-phosphate 1-phosphotransferase (EC 2.7.1.90). Genes: pfp (GGI59_000641, A0A7W8UK96)
  beta-D-fructose 6-phosphate + diphosphate = beta-D-fructose 1,6-bisphosphate + phosphate + H(+) [RHEA:13613]
Step 4 of 4: fructose-bisphosphate aldolase (EC 4.1.2.13). Genes: GGI59_004098 (A0A7W8XGG0), GGI59_005423 (A0A7W8XJ28)
  beta-D-fructose 1,6-bisphosphate = D-glyceraldehyde 3-phosphate + dihydroxyacetone phosphate [RHEA:14729]

Sub-pathway: D-glyceraldehyde 3-phosphate from glycerone phosphate
Step 1 of 1: triose-phosphate isomerase (EC 5.3.1.1). Genes: GGI59_003071 (A0A7W8XF12), GGI59_005422 (A0A7W8XIV4), tpiA (GGI59_005751, A0A7W9CYA4)
  D-glyceraldehyde 3-phosphate = dihydroxyacetone phosphate [RHEA:18585]

Sub-pathway: pyruvate from D-glyceraldehyde 3-phosphate
Step 2 of 5: phosphoglycerate kinase (EC 2.7.2.3). Genes: pgk (GGI59_004099, A0A7W8XGG2)
  (2R)-3-phosphoglycerate + ATP = (2R)-3-phospho-glyceroyl phosphate + ADP [RHEA:14801]
Step 3 of 5: phosphoglycerate mutase (2,3-diphosphoglycerate-dependent) (EC 5.4.2.11); phosphoglycerate mutase (2,3-diphosphoglycerate-independent) (EC 5.4.2.12). Genes: gpmA (GGI59_005228, A0A7W9CXU7)
  (2R)-2-phosphoglycerate = (2R)-3-phosphoglycerate [RHEA:15901]
Step 4 of 5: phosphopyruvate hydratase (EC 4.2.1.11). Genes: eno (GGI59_002490, A0A7W8UMR7), eno (GGI59_005710, A0A7W8XJI3)
  (2R)-2-phosphoglycerate = phosphoenolpyruvate + H2O [RHEA:10164]
Step 5 of 5: pyruvate kinase (EC 2.7.1.40). Genes: GGI59_004056 (A0A7W8XGD3)
  pyruvate + ATP = phosphoenolpyruvate + ADP + H(+) [RHEA:18157]
